Tetrahydrofolate interconversion in Mycobacterium intracellulare ATCC 13950

Class: One-carbon metabolism. Proteins placed by automatic annotation (unreviewed entries).

Member: glycine hydroxymethyltransferase (EC 2.1.2.1). Genes: glyA (OCU_11190, H8IVG3)
  (6R)-5,10-methylene-5,6,7,8-tetrahydrofolate + glycine + H2O = (6S)-5,6,7,8-tetrahydrofolate + L-serine [RHEA:15481]
Member: methenyltetrahydrofolate cyclohydrolase (EC 3.5.4.9); methylenetetrahydrofolate dehydrogenase (NADP(+)) (EC 1.5.1.5). Genes: folD (OCU_41790, H8IPW9)
  (6R)-5,10-methenyltetrahydrofolate + H2O = (6R)-10-formyltetrahydrofolate + H(+) [RHEA:23700]
  (6R)-5,10-methylene-5,6,7,8-tetrahydrofolate + NADP(+) = (6R)-5,10-methenyltetrahydrofolate + NADPH [RHEA:22812]
